Purine metabolism - Algibacter luteus
KEGG pathway alut00230
Organism: Algibacter luteus (Prokaryotes > Bacteria > Bacteroidota > Algibacter)
The steps and any description are KEGG's general ones. This genome's genes are matched to them by orthology.
Only part of this genome's gene assignments is listed here.
Class: Metabolism > Nucleotide metabolism

De novo purine biosynthesis, PRPP + glutamine => IMP (module M00048, complete in this genome):
1. 5-Phospho-alpha-D-ribose 1-diphosphate + L-Glutamine => 5-Phosphoribosylamine. 5-Phosphoribosylamine + Diphosphate + L-Glutamate <=> L-Glutamine + 5-Phospho-alpha-D-ribose 1-diphosphate + H2O (R01072, EC 2.4.2.14). Catalysed by amidophosphoribosyltransferase: O5O44_00925.
2. 5-Phosphoribosylamine => 5'-Phosphoribosylglycinamide. ATP + 5-Phosphoribosylamine + Glycine <=> ADP + Orthophosphate + 5'-Phosphoribosylglycinamide (R04144, EC 6.3.4.13). Catalysed by phosphoribosylamine---glycine ligase: purD (O5O44_01730).
3. 5'-Phosphoribosylglycinamide => 5'-Phosphoribosyl-N-formylglycinamide. 10-Formyltetrahydrofolate + 5'-Phosphoribosylglycinamide <=> Tetrahydrofolate + 5'-Phosphoribosyl-N-formylglycinamide (R04325, EC 2.1.2.2). Catalysed by phosphoribosylglycinamide formyltransferase 1: O5O44_00910.
4. 5'-Phosphoribosyl-N-formylglycinamide => 2-(Formamido)-N1-(5'-phosphoribosyl)acetamidine. ATP + 5'-Phosphoribosyl-N-formylglycinamide + L-Glutamine + H2O <=> ADP + Orthophosphate + 2-(Formamido)-N1-(5'-phosphoribosyl)acetamidine + L-Glutamate (R04463, EC 6.3.5.3). Catalysed by phosphoribosylformylglycinamidine synthase: purL (O5O44_05610).
5. 2-(Formamido)-N1-(5'-phosphoribosyl)acetamidine => Aminoimidazole ribotide. ATP + 2-(Formamido)-N1-(5'-phosphoribosyl)acetamidine <=> ADP + Orthophosphate + Aminoimidazole ribotide (R04208, EC 6.3.3.1). Catalysed by phosphoribosylformylglycinamidine cyclo-ligase: O5O44_06250.
6. Aminoimidazole ribotide => 5-Carboxyamino-1-(5-phospho-D-ribosyl)imidazole. ATP + Aminoimidazole ribotide + HCO3- <=> ADP + Orthophosphate + 5-Carboxyamino-1-(5-phospho-D-ribosyl)imidazole (R07404, EC 6.3.4.18). Catalysed by 5-(carboxyamino)imidazole ribonucleotide synthase: O5O44_03970.
7. 5-Carboxyamino-1-(5-phospho-D-ribosyl)imidazole <=> 1-(5-Phospho-D-ribosyl)-5-amino-4-imidazolecarboxylate (R07405, EC 5.4.99.18). Catalysed by 5-(carboxyamino)imidazole ribonucleotide mutase: purE (O5O44_03965).
8. 1-(5-Phospho-D-ribosyl)-5-amino-4-imidazolecarboxylate <=> 1-(5'-Phosphoribosyl)-5-amino-4-(N-succinocarboxamide)-imidazole. ATP + 1-(5-Phospho-D-ribosyl)-5-amino-4-imidazolecarboxylate + L-Aspartate <=> ADP + Orthophosphate + 1-(5'-Phosphoribosyl)-5-amino-4-(N-succinocarboxamide)-imidazole (R04591, EC 6.3.2.6). Catalysed by phosphoribosylaminoimidazole-succinocarboxamide synthase: O5O44_11675.
9. 1-(5'-Phosphoribosyl)-5-amino-4-(N-succinocarboxamide)-imidazole <=> 1-(5'-Phosphoribosyl)-5-amino-4-imidazolecarboxamide. 1-(5'-Phosphoribosyl)-5-amino-4-(N-succinocarboxamide)-imidazole <=> Fumarate + 1-(5'-Phosphoribosyl)-5-amino-4-imidazolecarboxamide (R04559, EC 4.3.2.2). Catalysed by adenylosuccinate lyase: purB (O5O44_05885).
10. 1-(5'-Phosphoribosyl)-5-amino-4-imidazolecarboxamide => 1-(5'-Phosphoribosyl)-5-formamido-4-imidazolecarboxamide. 10-Formyltetrahydrofolate + 1-(5'-Phosphoribosyl)-5-amino-4-imidazolecarboxamide <=> Tetrahydrofolate + 1-(5'-Phosphoribosyl)-5-formamido-4-imidazolecarboxamide (R04560, EC 2.1.2.3). Catalysed by phosphoribosylaminoimidazolecarboxamide formyltransferase / IMP cyclohydrolase: purH (O5O44_14870).
11. 1-(5'-Phosphoribosyl)-5-formamido-4-imidazolecarboxamide <=> IMP. IMP + H2O <=> 1-(5'-Phosphoribosyl)-5-formamido-4-imidazolecarboxamide (R01127, EC 3.5.4.10). Catalysed by phosphoribosylaminoimidazolecarboxamide formyltransferase / IMP cyclohydrolase: purH.

Guanine ribonucleotide biosynthesis, IMP => GDP,GTP (module M00050, complete in this genome):
1. IMP => Xanthosine 5'-phosphate. IMP + NAD+ + H2O <=> Xanthosine 5'-phosphate + NADH + H+ (R01130, EC 1.1.1.205). Catalysed by IMP dehydrogenase: guaB (O5O44_06930).
2. Xanthosine 5'-phosphate => GMP. ATP + Xanthosine 5'-phosphate + Ammonia <=> AMP + Diphosphate + GMP (R01230, EC 6.3.5.2). Catalysed by GMP synthase (glutamine-hydrolysing): guaA (O5O44_07040). Alternatively: ATP + Xanthosine 5'-phosphate + L-Glutamine + H2O <=> AMP + Diphosphate + GMP + L-Glutamate (R01231, EC 6.3.5.2). Catalysed by GMP synthase (glutamine-hydrolysing): guaA.
3. GMP <=> GDP. ATP + GMP <=> ADP + GDP (R00332, EC 2.7.4.8). Catalysed by guanylate kinase: gmk (O5O44_00710).
4. GDP <=> GTP. ATP + GDP <=> ADP + GTP (R00330, EC 2.7.4.6). Catalysed by nucleoside-diphosphate kinase: O5O44_04530.

Adenine ribonucleotide biosynthesis, IMP => ADP,ATP (module M00049, complete in this genome):
1. IMP => N6-(1,2-Dicarboxyethyl)-AMP. GTP + IMP + L-Aspartate <=> GDP + Orthophosphate + N6-(1,2-Dicarboxyethyl)-AMP (R01135, EC 6.3.4.4). Catalysed by adenylosuccinate synthase: O5O44_07155.
2. N6-(1,2-Dicarboxyethyl)-AMP => AMP. N6-(1,2-Dicarboxyethyl)-AMP <=> Fumarate + AMP (R01083, EC 4.3.2.2). Catalysed by adenylosuccinate lyase: purB.
3. AMP <=> ADP. ATP + AMP <=> 2 ADP (R00127, EC 2.7.4.3). Catalysed by adenylate kinase: O5O44_03975.
4. ADP <=> ATP. ATP + NDP <=> ADP + Nucleoside triphosphate (R00331, EC 2.7.4.6). Catalysed by nucleoside-diphosphate kinase: O5O44_04530.

Deoxyribonucleotide biosynthesis, ADP/GDP/CDP/UDP => dATP/dGTP/dCTP/dUTP (module M00053, complete in this genome):
1. ADP => dADP. dADP + Thioredoxin disulfide + H2O <=> Thioredoxin + ADP (R02017, EC 1.17.4.1). Catalysed by ribonucleoside-diphosphate reductase alpha chain: O5O44_00455, O5O44_06260; ribonucleoside-diphosphate reductase beta chain: O5O44_00460.
2. dADP <=> dATP. ATP + dADP <=> ADP + dATP (R01137, EC 2.7.4.6). Catalysed by nucleoside-diphosphate kinase: O5O44_04530.
3. New starting compound: GDP => dGDP. dGDP + Thioredoxin disulfide + H2O <=> GDP + Thioredoxin (R02019, EC 1.17.4.1). Catalysed by ribonucleoside-diphosphate reductase alpha chain: O5O44_00455, O5O44_06260; ribonucleoside-diphosphate reductase beta chain: O5O44_00460.
4. dGDP <=> dGTP. ATP + dGDP <=> ADP + dGTP (R01857, EC 2.7.4.6). Catalysed by nucleoside-diphosphate kinase: O5O44_04530.
5. New starting compound: CDP => dCDP. dCDP + Thioredoxin disulfide + H2O <=> Thioredoxin + CDP (R02024, EC 1.17.4.1). Catalysed by ribonucleoside-diphosphate reductase alpha chain: O5O44_00455, O5O44_06260; ribonucleoside-diphosphate reductase beta chain: O5O44_00460.
6. dCDP => dCTP. ATP + dCDP <=> ADP + dCTP (R02326, EC 2.7.4.6). Catalysed by nucleoside-diphosphate kinase: O5O44_04530.
7. New starting compound: UDP => dUDP. dUDP + Thioredoxin disulfide + H2O <=> Thioredoxin + UDP (R02018, EC 1.17.4.1). Catalysed by ribonucleoside-diphosphate reductase alpha chain: O5O44_00455, O5O44_06260; ribonucleoside-diphosphate reductase beta chain: O5O44_00460.
8. dUDP => dUTP. ATP + dUDP <=> ADP + dUTP (R02331, EC 2.7.4.6). Catalysed by nucleoside-diphosphate kinase: O5O44_04530.

Guanine ribonucleotide degradation, GMP => Urate (module M00959, partly present):
1. GMP => Guanosine. GMP + H2O <=> Guanosine + Orthophosphate (R01227, EC 3.1.3.5). Catalysed by 5'-nucleotidase: O5O44_07775; 5'/3'-nucleotidase: surE (O5O44_13615).
2. Guanosine <=> Guanine. Guanosine + Orthophosphate <=> Guanine + alpha-D-Ribose 1-phosphate (R02147, EC 2.4.2.1). Catalysed by purine-nucleoside phosphorylase: O5O44_03750; purine-nucleoside phosphorylase: deoD (O5O44_08485); purine/pyrimidine-nucleoside phosphorylase: O5O44_00435.
3. Guanine => Xanthine. Reaction R01676.
4. Xanthine => Urate. Reaction R02103 or R02107.

Further reactions:
* IMP => Inosine. IMP + H2O <=> Inosine + Orthophosphate (R01126, EC 3.1.3.5). Catalysed by 5'-nucleotidase: O5O44_07775; 5'/3'-nucleotidase: surE.
* AMP => Adenosine. AMP + H2O <=> Adenosine + Orthophosphate (R00183, EC 3.1.3.5). Catalysed by 5'-nucleotidase: O5O44_07775; 5'/3'-nucleotidase: surE.
* Inosine <=> Hypoxanthine. Inosine + Orthophosphate <=> Hypoxanthine + alpha-D-Ribose 1-phosphate (R01863, EC 2.4.2.1). Catalysed by purine-nucleoside phosphorylase: O5O44_03750; purine-nucleoside phosphorylase: deoD; purine/pyrimidine-nucleoside phosphorylase: O5O44_00435.
* D-Ribose 5-phosphate => 5-Phospho-alpha-D-ribose 1-diphosphate. ATP + D-Ribose 5-phosphate <=> AMP + 5-Phospho-alpha-D-ribose 1-diphosphate (R01049, EC 2.7.6.1). Catalysed by ribose-phosphate pyrophosphokinase: O5O44_00695, O5O44_14670.
* Adenine => Hypoxanthine. Adenine + H2O <=> Hypoxanthine + Ammonia (R01244, EC 3.5.4.2). Catalysed by adenine deaminase: ade (O5O44_08160).
* Adenine <=> Deoxyadenosine. Deoxyadenosine + Orthophosphate <=> Adenine + 2-Deoxy-D-ribose 1-phosphate (R02557, EC 2.4.2.1). Catalysed by purine-nucleoside phosphorylase: O5O44_03750; purine-nucleoside phosphorylase: deoD.
* Deoxyadenosine => dAMP. ATP + Deoxyadenosine <=> ADP + dAMP (R02089, EC 2.7.1.76). Catalysed by deoxyadenosine/deoxycytidine kinase: O5O44_07640.
* dAMP <=> dADP. ATP + dAMP <=> ADP + dADP (R01547, EC 2.7.4.3). Catalysed by adenylate kinase: O5O44_03975.
* dAMP <=> Deoxyadenosine. dAMP + H2O <=> Deoxyadenosine + Orthophosphate (R02088, EC 3.1.3.5). Catalysed by 5'-nucleotidase: O5O44_07775; 5'/3'-nucleotidase: surE.
* Deoxyinosine <=> Hypoxanthine. Deoxyinosine + Orthophosphate <=> Hypoxanthine + 2-Deoxy-D-ribose 1-phosphate (R02748, EC 2.4.2.1). Catalysed by purine-nucleoside phosphorylase: O5O44_03750; purine-nucleoside phosphorylase: deoD.
* Adenosine <=> Adenine. Adenosine + Orthophosphate <=> Adenine + alpha-D-Ribose 1-phosphate (R01561, EC 2.4.2.1). Catalysed by purine-nucleoside phosphorylase: O5O44_03750; purine-nucleoside phosphorylase: deoD; purine/pyrimidine-nucleoside phosphorylase: O5O44_00435.
* Xanthosine 5'-phosphate => Xanthosine. Xanthosine 5'-phosphate + H2O <=> Xanthosine + Orthophosphate (R02719, EC 3.1.3.5). Catalysed by 5'-nucleotidase: O5O44_07775; 5'/3'-nucleotidase: surE.
* Xanthosine <=> Xanthine. Xanthosine + Orthophosphate <=> Xanthine + alpha-D-Ribose 1-phosphate (R02297, EC 2.4.2.1). Catalysed by purine-nucleoside phosphorylase: O5O44_03750; purine-nucleoside phosphorylase: deoD; purine/pyrimidine-nucleoside phosphorylase: O5O44_00435.
* ATP => 3',5'-Cyclic AMP. ATP <=> 3',5'-Cyclic AMP + Diphosphate (R00089, EC 4.6.1.1). Catalysed by adenylate cyclase: O5O44_06740.
* GMP => IMP. IMP + Ammonia + NADP+ <=> GMP + NADPH + H+ (R01134, EC 1.7.1.7). Catalysed by GMP reductase: O5O44_08760.
* dGTP => dGMP. dGTP + H2O <=> dGMP + Diphosphate (R01855, EC 3.6.1.-). Catalysed by XTP/dITP diphosphohydrolase: O5O44_07170.
* dGMP <=> Deoxyguanosine. dGMP + H2O <=> Deoxyguanosine + Orthophosphate (R01968, EC 3.1.3.5). Catalysed by 5'-nucleotidase: O5O44_07775; 5'/3'-nucleotidase: surE.
* dGMP <=> dGDP. ATP + dGMP <=> ADP + dGDP (R02090, EC 2.7.4.8). Catalysed by guanylate kinase: gmk.
* N6-Succino-2-amino-2'-deoxyadenylate => dZMP. N6-Succino-2-amino-2'-deoxyadenylate <=> dZMP + Fumarate (R12851, EC 4.3.2.2). Catalysed by adenylosuccinate lyase: purB.
* dZMP => dZDP. dZMP + ATP <=> dZDP + ADP (R12852, EC 2.7.4.8). Catalysed by guanylate kinase: gmk.
* dZDP => dZTP. dZDP + ATP <=> dZTP + ADP (R12853, EC 2.7.4.6). Catalysed by nucleoside-diphosphate kinase: O5O44_04530.
* Deoxyguanosine <=> Guanine. Deoxyguanosine + Orthophosphate <=> Guanine + 2-Deoxy-D-ribose 1-phosphate (R01969, EC 2.4.2.1). Catalysed by purine-nucleoside phosphorylase: O5O44_03750; purine-nucleoside phosphorylase: deoD.
* dGTP => Deoxyguanosine. dGTP + H2O <=> Deoxyguanosine + Triphosphate (R01856, EC 3.1.5.1). Catalysed by dGTPase: O5O44_00400.
* GTP => Guanosine 3'-diphosphate 5'-triphosphate. ATP + GTP <=> AMP + Guanosine 3'-diphosphate 5'-triphosphate (R00429, EC 2.7.6.5). Catalysed by GTP diphosphokinase / guanosine-3',5'-bis(diphosphate) 3'-diphosphatase: O5O44_07165.
* Guanosine 3'-diphosphate 5'-triphosphate <=> Guanosine 3',5'-bis(diphosphate). Guanosine 3'-diphosphate 5'-triphosphate + H2O <=> Guanosine 3',5'-bis(diphosphate) + Orthophosphate (R03409, EC 3.6.1.11, 3.6.1.40). Catalysed by exopolyphosphatase / guanosine-5'-triphosphate,3'-diphosphate pyrophosphatase: O5O44_08975.
* Guanosine 3',5'-bis(diphosphate) <=> GDP. Guanosine 3',5'-bis(diphosphate) + H2O <=> GDP + Diphosphate (R00336, EC 3.1.7.2). Catalysed by GTP diphosphokinase / guanosine-3',5'-bis(diphosphate) 3'-diphosphatase: O5O44_07165.
* GTP => 3',5'-Cyclic GMP. GTP <=> 3',5'-Cyclic GMP + Diphosphate (R00434, EC 4.6.1.1). Catalysed by adenylate cyclase: O5O44_06740.
* IDP <=> ITP. ATP + IDP <=> ADP + ITP (R00722, EC 2.7.4.6). Catalysed by nucleoside-diphosphate kinase: O5O44_04530.
* ITP => IMP. ITP + H2O <=> IMP + Diphosphate (R00720, EC 3.6.1.66). Catalysed by XTP/dITP diphosphohydrolase: O5O44_07170.
* alpha-D-Ribose 1-phosphate <=> D-Ribose 5-phosphate (R01057, EC 5.4.2.2). Catalysed by phosphoglucomutase: O5O44_05705, O5O44_10805.
* XTP => Xanthosine 5'-phosphate. XTP + H2O <=> Xanthosine 5'-phosphate + Diphosphate (R02720, EC 3.6.1.66). Catalysed by XTP/dITP diphosphohydrolase: O5O44_07170.
* dIDP <=> dITP. ATP + dIDP <=> ADP + dITP (R03530, EC 2.7.4.6). Catalysed by nucleoside-diphosphate kinase: O5O44_04530.
* dITP => 2'-Deoxyinosine 5'-phosphate. dITP + H2O <=> 2'-Deoxyinosine 5'-phosphate + Diphosphate (R03531, EC 3.6.1.66). Catalysed by XTP/dITP diphosphohydrolase: O5O44_07170.
* 3'-AMP => Adenosine. 3'-AMP + H2O <=> Adenosine + Orthophosphate (R01562, EC 3.1.3.6). Catalysed by 5'/3'-nucleotidase: surE.
* Guanosine 3'-phosphate => Guanosine. Guanosine 3'-phosphate + H2O <=> Guanosine + Orthophosphate (R02148, EC 3.1.3.6). Catalysed by 5'/3'-nucleotidase: surE.
* Sulfate => Adenylyl sulfate. ATP + Sulfate <=> Diphosphate + Adenylyl sulfate (R00529, EC 2.7.7.4). Catalysed by sulfate adenylyltransferase subunit 1: O5O44_15705; sulfate adenylyltransferase subunit 2: cysD (O5O44_15710).

Modules complete in this genome:
* De novo purine biosynthesis, PRPP + glutamine => IMP (M00048)
* Adenine ribonucleotide biosynthesis, IMP => ADP,ATP (M00049)
* Guanine ribonucleotide biosynthesis, IMP => GDP,GTP (M00050)
* Deoxyribonucleotide biosynthesis, ADP/GDP/CDP/UDP => dATP/dGTP/dCTP/dUTP (M00053)
* PRPP biosynthesis, ribose-5P => PRPP (M00005)
